Oxidative phosphorylation in Oceanibaculum indicum P24

Class: Energy metabolism. Proteins placed by automatic annotation (unreviewed entries).

Member: cytochrome-c oxidase (EC 7.1.1.9). Genes: P24_00110 (K2JVY9), P24_09651 (K2JZM1)
  4 Fe(II)-[cytochrome c] + O2 + 8 H(+)(in) = 4 Fe(III)-[cytochrome c] + 2 H2O + 4 H(+)(out) [RHEA:11436]
Other members. Genes: P24_00095 (K2K7C5)
